Path2Models BMID000000140267: Lysine degradation
Organism: Korarchaeum cryptofilum (strain OPF8)
6 reactions and 7 genes.
The model assigns no subsystems; reactions are grouped by the KEGG pathway of their KEGG reaction, so a group may be only a fragment of its pathway. Arrows are two-way because the pipeline did not curate directions.

reaction | equation | compartment | EC | gene rule | PMID
MNXR341_i: Acetyl-CoA:acetyl-CoA C-acetyltransferase | CoA + acetoacetyl-CoA(4-) <-> 2 acetyl-CoA(4-) | intracellular | 2.3.1.16, 2.3.1.9 | KCR_RS05370 [Kcr_1039] or KCR_RS06075 [Kcr_1176] | -
MNXR30562_i: L-2-aminoadipate:2-oxoglutarate aminotransferase | 2-oxoglutarate + L-2-aminoadipate <-> 2-oxoadipate(2-) + L-glutamate | intracellular | 2.6.1.39 | KCR_RS00495 [Kcr_0092] | -
MNXR32776_i: N6-(L-1,3-Dicarboxypropyl)-L-lysine:NAD+ oxidoreductase | H2O + L-saccharopine + NAD(+) <-> H(+) + NADH(2-) + allysine zwitterion + L-glutamate | intracellular | 1.5.1.9 | MetaCyc_GH12_261_MONOMER or MetaCyc_GH12_965_MONOMER | -
MNXR410_i: Butanoyl-CoA:(acceptor) 2,3-oxidoreductase | H(+) + NADH(2-) + crotonoyl-CoA(4-) <-> butanoyl-CoA + NAD(+) | intracellular | 1.3.1.44, 1.3.8.1, 1.3.99.2 | KCR_RS05355 [Kcr_1036] | -
MNXR2899_i: (S)-3-Hydroxybutanoyl-CoA:NAD+ oxidoreductase | H(+) + NADH(2-) + acetoacetyl-CoA(4-) <-> (S)-3-hydroxybutanoyl-CoA(4-) + NAD(+) | intracellular | 1.1.1.157, 1.1.1.211, 1.1.1.35 | KCR_RS00605 [Kcr_0114] | -
MNXR1863_i: (S)-3-Hydroxybutanoyl-CoA hydro-lyase | H2O + crotonoyl-CoA(4-) <-> (S)-3-hydroxybutanoyl-CoA(4-) | intracellular | 4.2.1.-, 4.2.1.116, 4.2.1.17, 4.2.1.55 | KCR_RS00605 [Kcr_0114] | -